Organism: Arabidopsis thaliana
Source: MapMan bin assignment (Mercator4 X4, Ensembl Plants 39)

Genes assigned to this bin (1):
- AT5G57300 (S-adenosyl-L-methionine-dependent methyltransferases superfamily protein)

MapMan bin: Coenzyme metabolism > prenylquinone synthesis > ubiquinone synthesis > C-methyltransferase (COQ5)
Identifier: 7.8.2.4
Parent bin: Coenzyme metabolism > prenylquinone synthesis > ubiquinone synthesis
